Organism: Marinicauda pacifica. Proteins placed by automatic annotation (unreviewed entries).

Sub-pathway: FMN from riboflavin (ATP route)
Step 1 of 1: riboflavin kinase (EC 2.7.1.26); FAD synthase (EC 2.7.7.2). Genes: ribF (E5162_06840, A0A4S2HA43)
  riboflavin + ATP = FMN + ADP + H(+) [RHEA:14357]
  FMN + ATP + H(+) = FAD + diphosphate [RHEA:17237]

Pathway: FMN biosynthesis (cofactor biosynthesis) in Marinicauda pacifica.
